L-arabinose degradation via L-ribulose in Exiguobacterium chiriqhucha RW-2

Class: Carbohydrate degradation. Proteins placed by automatic annotation (unreviewed entries).

Sub-pathway: D-xylulose 5-phosphate from L-arabinose (bacterial route)
Step 1 of 3: L-arabinose isomerase (EC 5.3.1.4). Genes: araA (M467_10215, U1LY63)
  beta-L-arabinopyranose = L-ribulose [RHEA:14821]
Step 2 of 3: ribulokinase (EC 2.7.1.16). Genes: araB (M467_10205, U1LZ66)
  D-ribulose + ATP = D-ribulose 5-phosphate + ADP + H(+) [RHEA:17601]
  L-ribulose + ATP = L-ribulose 5-phosphate + ADP + H(+) [RHEA:22072]
